Gut microbiome atlas model msp_1886: Thiamine metabolism
Organism: Atopobiaceae sp1 (metagenomic species pangenome msp_1886)
8 reactions.
The model file names no subsystems; reactions are grouped by the subsystem or pathway that their identifiers have in BiGG, VMH, KEGG or MetaCyc, so a group may be only a fragment of its pathway.

- ATP + 4-Amino-5-phosphomethyl-2-methylpyrimidine <-> ADP + 4-Amino-2-methyl-5-diphosphomethylpyrimidine in the cytosol. ATP:4-amino-2-methyl-5-phosphomethylpyrimidine phosphotransferase (EC 2.7.4.7), no gene assigned.
- H+ + 4-Methyl-5--2-phosphoethyl-thiazole + 4-Amino-2-methyl-5-diphosphomethylpyrimidine <-> PPi + Thiamine phosphate in the cytosol. 2-Methyl-4-amino-5-hydroxymethylpyrimidine-diphosphate:4-methyl-5- (EC 2.5.1.3), no gene assigned.
- H2O + Thiamine phosphate -> Phosphate + H+ + Thiamin in the cytosol. thiamin phosphatase, extracellular (EC 3.1.3.-, 3.1.3.2), no gene assigned.
- ATP + Thiamin -> AMP + TPP in the cytosol. ATP:thiamin pyrophosphotransferase (EC 2.7.6.2), no gene assigned.
- H2O + TPP -> Phosphate + H+ + Thiamine phosphate in the cytosol. Thiamin diphosphate phosphohydrolase (EC 3.6.1.15), no gene assigned.
- ATP + TPP <-> ADP + Thiamin triphosphate in the cytosol. ATP:thiamin pyrophosphotransferase (EC 2.7.4.15, 2.7.6.2), no gene assigned.
- Pyruvate + H+ + Glyceraldehyde3-phosphate -> CO2 + 1-deoxy-D-xylulose5-phosphate in the cytosol. 1-Deoxy-D-xylulose-5-phosphate pyruvate-lyase (carboxylating) (EC 2.2.1.7), no gene assigned.
- L-Cysteine + C15811 <-> L-Alanine + C15812 in the cytosol. L-cysteine:[ThiI] sulfurtransferase (EC 2.8.1.7), no gene assigned.